Organism: Photobacterium indicum. Proteins placed by automatic annotation (unreviewed entries).

Sub-pathway: 1-deoxy-D-xylulose 5-phosphate from D-glyceraldehyde 3-phosphate and pyruvate
Step 1 of 1: 1-deoxy-D-xylulose-5-phosphate synthase (EC 2.2.1.7). Genes: dxs (C9J47_09980, A0A2T3LBX6)
  D-glyceraldehyde 3-phosphate + pyruvate + H(+) = 1-deoxy-D-xylulose 5-phosphate + CO2 [RHEA:12605]

Pathway: 1-deoxy-D-xylulose 5-phosphate biosynthesis (metabolic intermediate biosynthesis) in Photobacterium indicum.
